Taurine biosynthesis in Otus sunia

Class: Organosulfur biosynthesis. Proteins placed by automatic annotation (unreviewed entries).

Sub-pathway: hypotaurine from L-cysteine
Step 1 of 2: cysteine dioxygenase (EC 1.13.11.20). Genes: ENSOSUG00000005498.1 (A0A8C8AJS2)
  L-cysteine + O2 = 3-sulfino-L-alanine + H(+) [RHEA:20441]
